Organism: Vibrio comitans NBRC 102076. Proteins placed by automatic annotation (unreviewed entries).

Sub-pathway: sulfite from sulfate
Step 1 of 3: sulfate adenylyltransferase (EC 2.7.7.4). Genes: cysN (VCO01S_32080, A0A4Y3ISI9), cysD (VCO01S_32070, A0A4Y3IT03)
  sulfate + ATP + H(+) = adenosine 5'-phosphosulfate + diphosphate [RHEA:18133]
Step 2 of 3: adenylyl-sulfate kinase (EC 2.7.1.25). Genes: yisZ (VCO01S_32100, A0A4Y3IS28)
  adenosine 5'-phosphosulfate + ATP = 3'-phosphoadenylyl sulfate + ADP + H(+) [RHEA:24152]
Step 3 of 3: phosphoadenylyl-sulfate reductase (thioredoxin) (EC 1.8.4.8). Genes: cysH (VCO01S_38440, A0A4Y3ISV4)
  [thioredoxin]-disulfide + sulfite + adenosine 3',5'-bisphosphate + 2 H(+) = [thioredoxin]-dithiol + 3'-phosphoadenylyl sulfate [RHEA:11724]

Sub-pathway: hydrogen sulfide from sulfite (NADPH route)
Step 1 of 1: assimilatory sulfite reductase (NADPH) (EC 1.8.1.2). Genes: cysJ (VCO01S_38420, A0A4Y3ISV9), cysI (VCO01S_38430, A0A4Y3IVB5)
  hydrogen sulfide + 3 NADP(+) + 3 H2O = sulfite + 3 NADPH + 4 H(+) [RHEA:13801]

Pathway: hydrogen sulfide biosynthesis (sulfur metabolism) in Vibrio comitans NBRC 102076.
